A KEGG organism pathway
Organism: Corynebacterium breve (Prokaryotes > Bacteria > Actinomycetota > Corynebacterium)
Projected from a reference pathway through KEGG orthologs, so not all of it need apply to this organism.

## Reactions
* 2-Bromomaleylacetate => 2-Maleylacetate. 2-Bromomaleylacetate + NADH + H+ <=> 2-Maleylacetate + NAD+ + Bromide (R07781, EC 1.3.1.32). Catalysed by maleylacetate reductase: QP027_10715.
* 2-Fluorobenzoate => 2-Fluorocyclohexadiene-cis,cis-1,2-diol-1-carboxylate. 2-Fluorobenzoate + NADH + H+ + Oxygen <=> 2-Fluorocyclohexadiene-cis,cis-1,2-diol-1-carboxylate + NAD+ (R08100, EC 1.14.12.10). Catalysed by benzoate/toluate 1,2-dioxygenase subunit alpha: benA (QP027_08650); benzoate/toluate 1,2-dioxygenase subunit beta: benB (QP027_08655); benzoate/toluate 1,2-dioxygenase reductase component: benC (QP027_08660).
* 2-Fluorobenzoate => 6-Fluorocyclohexadiene-cis,cis-1,2-diol-1-carboxylate. 2-Fluorobenzoate + NADH + H+ + Oxygen <=> 6-Fluorocyclohexadiene-cis,cis-1,2-diol-1-carboxylate + NAD+ (R08101, EC 1.14.12.10). Catalysed by benzoate/toluate 1,2-dioxygenase subunit alpha: benA; benzoate/toluate 1,2-dioxygenase subunit beta: benB; benzoate/toluate 1,2-dioxygenase reductase component: benC.
* 3-Fluorocatechol => 2-Fluoro-cis,cis-muconate. 3-Fluorocatechol + Oxygen <=> 2-Fluoro-cis,cis-muconate (R08114, EC 1.13.11.1). Catalysed by catechol 1,2-dioxygenase: catA (QP027_08645).
* 4-Fluorocatechol => 3-Fluoro-cis,cis-muconate. 4-Fluorocatechol + Oxygen <=> 3-Fluoro-cis,cis-muconate (R08115, EC 1.13.11.1). Catalysed by catechol 1,2-dioxygenase: catA.
* 3-Fluoro-cis,cis-muconate <=> 4-Fluoromuconolactone (R08116, EC 5.5.1.1). Catalysed by muconate cycloisomerase: QP027_08640.
* 3-Fluorobenzoate => 3-Fluorocyclohexadiene-cis,cis-1,2-diol-1-carboxylate. 3-Fluorobenzoate + NADH + Oxygen + H+ <=> 3-Fluorocyclohexadiene-cis,cis-1,2-diol-1-carboxylate + NAD+ (R08108, EC 1.14.12.10). Catalysed by benzoate/toluate 1,2-dioxygenase subunit alpha: benA; benzoate/toluate 1,2-dioxygenase subunit beta: benB; benzoate/toluate 1,2-dioxygenase reductase component: benC.
* 3-Fluorocyclohexadiene-cis,cis-1,2-diol-1-carboxylate => 3-Fluorocatechol. 3-Fluorocyclohexadiene-cis,cis-1,2-diol-1-carboxylate + NAD+ <=> 3-Fluorocatechol + NADH + CO2 + H+ (R08111, EC 1.3.1.25). Catalysed by dihydroxycyclohexadiene carboxylate dehydrogenase: QP027_08665.
* 3-Fluorobenzoate => 5-Fluorocyclohexadiene-cis,cis-1,2-diol-1-carboxylate. 3-Fluorobenzoate + NADH + H+ + Oxygen <=> 5-Fluorocyclohexadiene-cis,cis-1,2-diol-1-carboxylate + NAD+ (R08109, EC 1.14.12.10). Catalysed by benzoate/toluate 1,2-dioxygenase subunit alpha: benA; benzoate/toluate 1,2-dioxygenase subunit beta: benB; benzoate/toluate 1,2-dioxygenase reductase component: benC.
* 5-Fluorocyclohexadiene-cis,cis-1,2-diol-1-carboxylate => 4-Fluorocatechol. 5-Fluorocyclohexadiene-cis,cis-1,2-diol-1-carboxylate + NAD+ <=> 4-Fluorocatechol + NADH + CO2 + H+ (R08112, EC 1.3.1.25). Catalysed by dihydroxycyclohexadiene carboxylate dehydrogenase: QP027_08665.
* 4-Fluorobenzoate => 4-Fluorocyclohexadiene-cis,cis-1,2-diol-1-carboxylate. 4-Fluorobenzoate + NADH + H+ + Oxygen <=> 4-Fluorocyclohexadiene-cis,cis-1,2-diol-1-carboxylate + NAD+ (R08110, EC 1.14.12.10). Catalysed by benzoate/toluate 1,2-dioxygenase subunit alpha: benA; benzoate/toluate 1,2-dioxygenase subunit beta: benB; benzoate/toluate 1,2-dioxygenase reductase component: benC.
* 4-Fluorocyclohexadiene-cis,cis-1,2-diol-1-carboxylate => 4-Fluorocatechol. 4-Fluorocyclohexadiene-cis,cis-1,2-diol-1-carboxylate + NAD+ <=> 4-Fluorocatechol + NADH + CO2 + H+ (R08113, EC 1.3.1.25). Catalysed by dihydroxycyclohexadiene carboxylate dehydrogenase: QP027_08665.

Name of this pathway: Fluorobenzoate degradation - Corynebacterium breve
KEGG pathway cbre00364
Class: Metabolism > Xenobiotics biodegradation and metabolism
